# Protein modification > phosphorylation > protein serine/threonine phosphatase superfamily > PPP Fe-Zn-dependent phosphatase families > PP6-class phosphatase

Organism: Hordeum vulgare
Source: MapMan bin assignment (PLAZA 5.0)

Genes assigned to this bin (2):
- Horvu_MOREX_1H01G536800
- Horvu_MOREX_3H01G379600

Identifier: 18.4.25.1.5
Parent bin: Protein modification > phosphorylation > protein serine/threonine phosphatase superfamily > PPP Fe-Zn-dependent phosphatase families
